Organism: Coprococcus hominis (ex Arizal et al. 2022). Proteins placed by automatic annotation (unreviewed entries).

Sub-pathway: formate from pyruvate
Step 1 of 1: formate C-acetyltransferase (EC 2.3.1.54). Genes: pflB (H9Q76_09405, A0A7G9FK76)
  formate + acetyl-CoA = pyruvate + CoA [RHEA:11844]

Pathway: pyruvate fermentation (fermentation) in Coprococcus hominis (ex Arizal et al. 2022).
